Protoporphyrin-IX biosynthesis in Rickettsia australis str. Cutlack

Class: Porphyrin-containing compound metabolism. Proteins placed by automatic annotation (unreviewed entries).

Sub-pathway: 5-aminolevulinate from glycine
Step 1 of 1: 5-aminolevulinate synthase (EC 2.3.1.37). Genes: MC5_01295 (H8K9E6)
  succinyl-CoA + glycine + H(+) = 5-aminolevulinate + CO2 + CoA [RHEA:12921]

Sub-pathway: coproporphyrinogen-III from 5-aminolevulinate
Step 1 of 4: porphobilinogen synthase (EC 4.2.1.24). Genes: MC5_03955 (H8K768)
  2 5-aminolevulinate = porphobilinogen + 2 H2O + H(+) [RHEA:24064]
Step 2 of 4: hydroxymethylbilane synthase (EC 2.5.1.61). Genes: hemC (MC5_04120, H8K798)
  4 porphobilinogen + H2O = hydroxymethylbilane + 4 NH4(+) [RHEA:13185]
Step 4 of 4: uroporphyrinogen decarboxylase (EC 4.1.1.37). Genes: hemE (MC5_00925, H8K980)
  uroporphyrinogen III + 4 H(+) = coproporphyrinogen III + 4 CO2 [RHEA:19865]

Sub-pathway: protoporphyrinogen-IX from coproporphyrinogen-III (O2 route)
Step 1 of 1: coproporphyrinogen oxidase (EC 1.3.3.3). Genes: hemF (MC5_00955, H8K984)
  coproporphyrinogen III + O2 + 2 H(+) = protoporphyrinogen IX + 2 CO2 + 2 H2O [RHEA:18257]

Sub-pathway: protoporphyrin-IX from protoporphyrinogen-IX
Step 1 of 1. Genes: MC5_00935 (H8K982)
  protoporphyrinogen IX + 3 A = protoporphyrin IX + 3 AH2 [RHEA:62000]
